Ribosome 30S subunit in Trichormus variabilis ATCC 29413

Genome GCF_000204075.1 (Cyanobacteriota); 21 of 21 orthologous groups present.

- RpsA, Ribosomal protein S1 (COG0539): AVA_RS07625 (WP_011318324.1, 343 aa), AVA_RS18915 (WP_011320431.1, 302 aa)
- RpsB, Ribosomal protein S2 (COG0052): AVA_RS10415 (WP_011318853.1, 265 aa)
- RpsC, Ribosomal protein S3 (COG0092): AVA_RS03520 (WP_011317566.1, 260 aa)
- RpsD, Ribosomal protein S4 or related protein (COG0522): AVA_RS21830 (WP_011320982.1, 202 aa)
- RpsE, Ribosomal protein S5 (COG0098): AVA_RS03570 (WP_010998337.1, 174 aa)
- RpsF, Ribosomal protein S6 (COG0360): AVA_RS10470 (WP_011318864.1, 108 aa)
- RpsG, Ribosomal protein S7 (COG0049): AVA_RS06525 (WP_010998477.1, 156 aa)
- RpsH, Ribosomal protein S8 (COG0096): AVA_RS03555 (WP_011317569.1, 133 aa)
- RpsI, Ribosomal protein S9 (COG0103): AVA_RS03625 (WP_010998326.1, 138 aa)
- RpsJ, Ribosomal protein S10 (COG0051): AVA_RS06510 (WP_010998474.1, 105 aa)
- RpsK, Ribosomal protein S11 (COG0100): AVA_RS03600 (WP_010998331.1, 131 aa)
- RpsL, Ribosomal protein S12 (COG0048): AVA_RS06530 (WP_006196398.1, 127 aa)
- RpsM, Ribosomal protein S13 (COG0099): AVA_RS03595 (WP_011317575.1, 126 aa)
- RpsN, Ribosomal protein S14 (COG0199): AVA_RS08785 (WP_011318536.1, 100 aa)
- RpsO, Ribosomal protein S15P/S13E (COG0184): AVA_RS23615 (WP_011321314.1, 89 aa)
- RpsP, Ribosomal protein S16 (COG0228): AVA_RS22130 (WP_010996117.1, 86 aa)
- RpsQ, Ribosomal protein S17 (COG0186): AVA_RS03535 (WP_010998344.1, 81 aa)
- RpsR, Ribosomal protein S18 (COG0238): AVA_RS06680 (WP_010998584.1, 71 aa)
- RpsS, Ribosomal protein S19 (COG0185): AVA_RS03510 (WP_011317565.1, 92 aa)
- RpsT, Ribosomal protein S20 (COG0268): AVA_RS21310 (WP_010995761.1, 97 aa)
- RpsU, Ribosomal protein S21 (COG0828): AVA_RS22120 (WP_011321033.1, 58 aa), AVA_RS22590 (WP_011321122.1, 58 aa), AVA_RS23575 (WP_010994916.1, 62 aa)
